Cysteine Metabolism in Gramella portivictoriae DSM 23547
Subsystem of EMBL GEMs Gramella portivictoriae DSM 23547, a genome-scale metabolic model of Gramella portivictoriae DSM 23547. It holds 12 reactions and 21 genes.
The model file names no subsystems; reactions are grouped by the subsystem or pathway that their identifiers have in BiGG, VMH, KEGG or MetaCyc, so a group may be only a fragment of its pathway.

1. Alanyl aminopeptidase (cys-gly) (AMPTASECG), EC 3.4.13.18
   Cys-Gly + H2O -> L-Cysteine + Glycine  (cytosol)
   Genes: WP_026914838.1 or WP_026915453.1 or WP_026915476.1 or WP_026915772.1

2. Cysteine Desulfhydrase (CYSDS), EC 4.4.1.8
   L-Cysteine + H2O -> Hydrogen sulfide + Ammonium + Pyruvate  (cytosol)
   Genes: WP_026913842.1 or WP_026914290.1

3. Cysteine synthase (CYSS), EC 2.5.1.65
   O-Acetyl-L-serine + Hydrogen sulfide -> Acetate + L-Cysteine + H+  (cytosol)
   Genes: WP_026914287.1 or WP_026916158.1 or WP_035696099.1

4. Cysteine desulfurase (CYSDSF)
   L-Cysteine -> L-Alanine + Sulfur  (cytosol)
   Genes: WP_026915772.1

5. Cysteine transaminase (CYSTA), EC 2.6.1.3
   2-Oxoglutarate + L-Cysteine <-> L-Glutamate + Mercaptopyruvate  (cytosol)
   Genes: WP_026914309.1

6. Sulfate adenyltransferase (SADT2), EC 2.7.7.4
   ATP + GTP + H2O + Sulfate -> Adenosine 5'-phosphosulfate + GDP + Phosphate + Diphosphate  (cytosol)
   Genes: WP_026915411.1 or (WP_026914294.1 and WP_026914295.1)

7. Adenylyl-sulfate kinase (ADSK), EC 2.7.1.25
   Adenosine 5'-phosphosulfate + ATP -> ADP + H+ + 3'-Phosphoadenylyl sulfate  (cytosol)
   Genes: WP_026914456.1 or (WP_026914294.1 and WP_026914295.1)

8. Phosphoadenylyl-sulfate reductase (thioredoxin) (PAPSR), EC 1.8.4.8
   3'-Phosphoadenylyl sulfate + Reduced thioredoxin -> 2 H+ + Adenosine 3',5'-bisphosphate + Sulfite + Oxidized thioredoxin  (cytosol)
   Genes: WP_026914293.1 or WP_026914648.1 or (WP_026913797.1 and WP_026914293.1) or (WP_026914293.1 and WP_026914648.1) or (WP_026914293.1 and WP_026915379.1)

9. 3',5'-bisphosphate nucleotidase (BPNT), EC 3.1.3.7
   H2O + Adenosine 3',5'-bisphosphate -> AMP + Phosphate  (cytosol)
   Genes: WP_026914112.1 or WP_026914543.1

10. Serine O-acetyltransferase (SERAT), EC 2.3.1.30
   Acetyl-CoA + L-Serine <-> O-Acetyl-L-serine + Coenzyme A  (cytosol)
   Genes: WP_026916157.1

11. O-acetyl-L-serine sulfhydrylase (SLCYSS), EC 2.5.1.47
   O-Acetyl-L-serine + Thiosulfate -> Acetate + S-Sulfo-L-cysteine  (cytosol)
   Genes: WP_026916158.1

12. S-sulfo-L-cysteine sulfite lyase (SCYSSL)
   2 Reduced glutathione + S-Sulfo-L-cysteine -> L-Cysteine + Oxidized glutathione + H+ + Sulfite  (cytosol)